Pathway: Melanoma - Phyllostomus hastatus (greater spear-nosed bat)
KEGG pathway phas05218
Organism: Phyllostomus hastatus (greater spear-nosed bat) (Eukaryotes > Animals > Mammals > Chiroptera)
Projected from a reference pathway through KEGG orthologs, so not all of it need apply to this organism.
Class: Human Diseases > Cancer: specific types

## Interactions and regulation (reference wiring, genes placed by orthology)
* BRAF activates MAP2K1/MAP2K2 by phosphorylation.
* MAP2K1/MAP2K2 activates MAPK1/MAPK3 by phosphorylation.
* MAPK1/MAPK3 induces expression of CCND1 and CDK4.
* EGF group (EGF, FGF1, FGF2, FGF20, FGF7, FGF18, FGF6, FGF22, FGF10, FGF9, FGF16, FGF17, FGF8, FGF3, FGF4, FGF5, FGF19, FGF21, FGF23, PDGFA, PDGFB, PDGFD, PDGFC, IGF1, HGF) activates EGFR group (EGFR, FGFR1, PDGFRA, IGF1R, PDGFRB, MET).
* EGFR group activates HRAS/KRAS/NRAS.
* HRAS/KRAS/NRAS activates BRAF/RAF1/ARAF and PIK3CA group (PIK3CA, PIK3CB, PIK3CD, PIK3R1, PIK3R2, 123832298 [PIK3R1_2_3]).
* PIK3CA group activates AKT1/AKT2/AKT3 via Phosphatidylinositol-3,4,5-trisphosphate.
* AKT1/AKT2/AKT3 inhibits BAD.
* BRAF/RAF1/ARAF activates MAP2K1/MAP2K2 by phosphorylation.
* PTEN has lost its interaction with Phosphatidylinositol-3,4,5-trisphosphate.
* 123820004 [CDKN2A] has lost its interaction with MDM2.
* MDM2 inhibits TP53.
* TP53 induces expression of CDKN1A.
* CDKN1A inhibits the complex of CDK4/CDK6 + CCND1.
* The complex of CDK4/CDK6 + CCND1 phosphorylates RB1.
* NRAS activates BRAF/RAF1/ARAF and PIK3CA group.
* 123820004 [CDKN2A] has lost its interaction with the complex of CDK4/CDK6 + CCND1.
* TP53 has lost its interaction with CDKN1A, GADD45B/GADD45G/GADD45A, BAX, BAK1, DDB2 and POLK.
* E2F1/E2F2/E2F3 dissociates from RB1.

## Genes
* PIK3CA (123826750): phosphatidylinositol 4,5-bisphosphate 3-kinase catalytic subunit alpha isoform [K00922; EC 2.7.1.153]
* PIK3CB (123830565): phosphatidylinositol 4,5-bisphosphate 3-kinase catalytic subunit beta isoform isoform X1 [K00922; EC 2.7.1.153]
* PIK3CD (123831922): phosphatidylinositol 4,5-bisphosphate 3-kinase catalytic subunit delta isoform isoform X1 [K00922; EC 2.7.1.153]
* PTEN (123829008): phosphatidylinositol 3,4,5-trisphosphate 3-phosphatase and dual-specificity protein phosphatase PTEN [K01110; EC 3.1.3.16, 3.1.3.48, 3.1.3.67]
* CDK4 (123812897): cyclin-dependent kinase 4 [K02089; EC 2.7.11.22]
* CDK6 (123811100): cyclin-dependent kinase 6 [K02091; EC 2.7.11.22]
* BAD (123829336): bcl2-associated agonist of cell death [K02158]
* BAX (123830279): apoptosis regulator BAX [K02159]
* PIK3R1 (123824527): phosphatidylinositol 3-kinase regulatory subunit alpha isoform X1 [K02649]
* PIK3R2 (123828291): phosphatidylinositol 3-kinase regulatory subunit beta [K02649]
* 123832298: phosphatidylinositol 3-kinase regulatory subunit gamma isoform X1 [K02649]
* HRAS (123807317): GTPase HRas isoform X1 [K02833]
* POLK (123824532): DNA polymerase kappa [K03511; EC 2.7.7.7]
* EGF (123806865): pro-epidermal growth factor isoform X1 [K04357]
* FGF20 (123807646): fibroblast growth factor 20 [K04358]
* FGF7 (123808069): fibroblast growth factor 7 [K04358]
* FGF18 (123810976): fibroblast growth factor 18 [K04358]
* FGF6 (123813510): fibroblast growth factor 6 [K04358]
* FGF22 (123813920): LOW QUALITY PROTEIN: fibroblast growth factor 22 [K04358]
* FGF10 (123819554): fibroblast growth factor 10 [K04358]
* FGF9 (123822789): fibroblast growth factor 9 [K04358]
* FGF16 (123824352): fibroblast growth factor 16 [K04358]
* FGF17 (123828462): fibroblast growth factor 17 isoform X1 [K04358]
* FGF8 (123828974): fibroblast growth factor 8 isoform X1 [K04358]
* FGF3 (123829212): fibroblast growth factor 3 [K04358]
* FGF4 (123829593): fibroblast growth factor 4 [K04358]
* FGF5 (123831289): fibroblast growth factor 5 [K04358]
* PDGFA (123810721): platelet-derived growth factor subunit A isoform X1 [K04359]
* EGFR (123811124): epidermal growth factor receptor isoform X1 [K04361; EC 2.7.10.1]
* FGFR1 (123807471): fibroblast growth factor receptor 1 isoform X1 [K04362; EC 2.7.10.1]
* PDGFRA (123815579): platelet-derived growth factor receptor alpha isoform X1 [K04363; EC 2.7.10.1]
* BRAF (123829653): serine/threonine-protein kinase B-raf isoform X1 [K04365; EC 2.7.11.1]
* RAF1 (123814364): RAF proto-oncogene serine/threonine-protein kinase isoform X1 [K04366; EC 2.7.11.1]
* MAP2K1 (123808110): dual specificity mitogen-activated protein kinase kinase 1 isoform X1 [K04368; EC 2.7.12.2]
* MAP2K2 (123813640): dual specificity mitogen-activated protein kinase kinase 2 [K04369; EC 2.7.12.2]
* MAPK1 (123806569): mitogen-activated protein kinase 1 [K04371; EC 2.7.11.24]
* MAPK3 (123825523): mitogen-activated protein kinase 3 [K04371; EC 2.7.11.24]
* GADD45B (123813874): growth arrest and DNA damage-inducible protein GADD45 beta [K04402]
* GADD45G (123815560): growth arrest and DNA damage-inducible protein GADD45 gamma [K04402]
* GADD45A (123816474): growth arrest and DNA damage-inducible protein GADD45 alpha [K04402]
* TP53 (123809443): cellular tumor antigen p53 [K04451]
* AKT1 (123808608): RAC-alpha serine/threonine-protein kinase [K04456; EC 2.7.11.1]
* AKT2 (123823743): RAC-beta serine/threonine-protein kinase [K04456; EC 2.7.11.1]
* AKT3 (123832297): RAC-gamma serine/threonine-protein kinase [K04456; EC 2.7.11.1]
* CCND1 (123829562): G1/S-specific cyclin-D1 [K04503]
* IGF1R (123809769): insulin-like growth factor 1 receptor isoform X1 [K05087; EC 2.7.10.1]
* PDGFRB (123807517): platelet-derived growth factor receptor beta [K05089; EC 2.7.10.1]
* MET (123824375): hepatocyte growth factor receptor isoform X1 [K05099; EC 2.7.10.1]
* PDGFD (123805628): platelet-derived growth factor D isoform X1 [K05450]
* PDGFC (123814141): platelet-derived growth factor C [K05450]
* IGF1 (123810596): insulin-like growth factor I isoform X1 [K05459]
* HGF (123811490): hepatocyte growth factor isoform X1 [K05460]
* CDH1 (123805903): cadherin-1 [K05689]
* RB1 (123818741): retinoblastoma-associated protein [K06618]
* E2F3 (123824076): transcription factor E2F3 isoform X1 [K06620]
* 123820004: cyclin-dependent kinase inhibitor 2A [K06621]
* CDKN1A (123822234): cyclin-dependent kinase inhibitor 1 [K06625]
* MDM2 (123813040): E3 ubiquitin-protein ligase Mdm2 isoform X1 [K06643; EC 2.3.2.27]
* KRAS (123812406): GTPase KRas isoform X1 [K07827]
* NRAS (123804414): GTPase NRas [K07828]
* ARAF (123832643): serine/threonine-protein kinase A-Raf isoform X1 [K08845; EC 2.7.11.1]
* E2F2 (123832315): transcription factor E2F2 [K09389]
* MITF (123814406): microphthalmia-associated transcription factor isoform X1 [K09455]
* DDB2 (123810170): DNA damage-binding protein 2 [K10140]
* BAK1 (123816219): bcl-2 homologous antagonist/killer [K14021]
* PDGFB (123816209): platelet-derived growth factor subunit B [K17386]
* E2F1 (123815031): transcription factor E2F1 [K17454]
* FGF1 (123810790): fibroblast growth factor 1 [K18496]
* FGF2 (123813667): fibroblast growth factor 2 [K18497]
* FGF23 (123813509): fibroblast growth factor 23 [K22428]
* FGF21 (123830210): fibroblast growth factor 21 isoform X1 [K22429]
* FGF19 (123829213): fibroblast growth factor 19 [K22603]
